Nucleotide metabolism > pyrimidines > de novo biosynthesis > aspartate transcarbamoylase
Marchantia polymorpha, MapMan bin assignment (PLAZA 5.0)

Identifier: 6.2.1.2
Parent bin: Nucleotide metabolism > pyrimidines > de novo biosynthesis

Genes assigned to this bin (1):
- Mapoly0135s0050
